Lipoprotein biosynthesis (signal peptide cleavage) in Candidatus Macondimonas diazotrophica

Class: Protein modification. Proteins placed by automatic annotation (unreviewed entries).

Other members. Genes: lspA (E4680_04010, A0A4Z0FCE0)
